Cellular respiration > oxidative phosphorylation > NADH dehydrogenase complex > module P (proton translocation) > component ND5/NQO12
Oropetium thomaeum, MapMan bin assignment (PLAZA 5.0)

Identifier: 2.4.1.3.6
Parent bin: Cellular respiration > oxidative phosphorylation > NADH dehydrogenase complex > module P (proton translocation)

Genes assigned to this bin (1):
- Ot_Un164_gn40422
